Organism: Marinobacterium lacunae. Proteins placed by automatic annotation (unreviewed entries).

Sub-pathway: sn-glycerol 3-phosphate from glycerol
Step 1 of 1: glycerol kinase (EC 2.7.1.30). Genes: glpK (ADIMK_2973, A0A081FWF9)
  glycerol + ATP = sn-glycerol 3-phosphate + ADP + H(+) [RHEA:21644]

Pathway: glycerol degradation via glycerol kinase pathway (polyol metabolism) in Marinobacterium lacunae.
